Organism: Mangrovivirga cuniculi. Proteins placed by automatic annotation (unreviewed entries).

Member: glycerol-3-phosphate dehydrogenase [NAD(P)(+)] (EC 1.1.1.94); glycerol-3-phosphate dehydrogenase (NAD(+)) (EC 1.1.1.8). Genes: gpsA (DCC35_16885, A0A4D7K690)
  sn-glycerol 3-phosphate + NAD(+) = dihydroxyacetone phosphate + NADH + H(+) [RHEA:11092]
  sn-glycerol 3-phosphate + NADP(+) = dihydroxyacetone phosphate + NADPH + H(+) [RHEA:11096]

Pathway: glycerophospholipid metabolism (membrane lipid metabolism) in Mangrovivirga cuniculi.
